Organism: Desulfobacter latus. Proteins placed by automatic annotation (unreviewed entries).

Sub-pathway: phosphatidylethanolamine from CDP-diacylglycerol
Step 2 of 2: phosphatidylserine decarboxylase (EC 4.1.1.65). Genes: psd (HXW94_13630, A0A850TF00)
  a 1,2-diacyl-sn-glycero-3-phospho-L-serine + H(+) = a 1,2-diacyl-sn-glycero-3-phosphoethanolamine + CO2 [RHEA:20828]

Pathway: phosphatidylethanolamine biosynthesis (phospholipid metabolism) in Desulfobacter latus.
